Protein lipoylation via endogenous pathway in Pelusios castaneus

Class: Protein modification. Proteins placed by automatic annotation (unreviewed entries).

Sub-pathway: protein N(6)-(lipoyl)lysine from octanoyl-[acyl-carrier-protein]
Step 2 of 2: lipoyl synthase (EC 2.8.1.8). Genes: LIAS (A0A8C8SU24)
  [[Fe-S] cluster scaffold protein carrying a second [4Fe-4S](2+) cluster] + N(6)-octanoyl-L-lysyl-[protein] + 2 oxidized [2Fe-2S]-[ferredoxin] + 2 S-adenosyl-L-methionine + 4 H(+) = [[Fe-S] cluster scaffold protein] + N(6)-[(R)-dihydrolipoyl]-L-lysyl-[protein] + 4 Fe(3+) + 2 hydrogen sulfide + 2 5'-deoxyadenosine + 2 L-methionine + 2 reduced [2Fe-2S]-[ferredoxin] [RHEA:16585]
